Organism: Rattus norvegicus (translated from human by orthology)

Regulation collected from pathway and interaction resources:
- Egfr acts on [this gene product] [HINT, HPRD, NetPath, PhosphoPoint, SPIKE, Wang; PMID 22973453, 31585087, 11094073, 10938113, 12577067]
- Rhoa (Transforming protein RhoA) activates [this gene product] [Adhesome, BioGRID, HINT, HPRD; PMID 10523675, 10592173, 32203420]
- A0A8I5Y5L2 activates [this gene product] [Adhesome, HPRD; PMID 10523675, 10592173]
- A0A8I6GI01 inhibits [this gene product] [Adhesome, KEGG, NetPath, Wang; PMID 10592173, 12577067]
- A6HDR3 activates [this gene product] [KEGG, TCRcuration, Wang; PMID 12186560, 23109003]
- A6KSF8 acts on [this gene product] [DOMINO, HINT, PhosphoPoint, SPIKE; PMID 16273093, 22973453]
- Erbb2 acts on [this gene product] [DOMINO, HINT, PhosphoPoint, SPIKE; PMID 16273093, 22973453]
- Lat (Linker for activation of T-cells family member 1) acts on [this gene product] [TCRcuration; PMID 12186560, 23109003]
- Lcp2 activates [this gene product] [HPRD, KEGG, NetPath, SPIKE, Wang; PMID 14757747, 15708849]
- Plcg1 activates [this gene product] [Adhesome, HPRD, KEGG, NetPath, SPIKE, Wang; PMID 10592173, 11094073]
- Sh3bp2 acts on [this gene product] [HPRD, KEGG, NetPath, SPIKE, TCRcuration, Wang; PMID 14757747, 23109003]
- Src (Proto-oncogene tyrosine-protein kinase Src) activates [this gene product] [PhosphoSite, SIGNOR, iPTMnet; PMID 11917103, 17998938]
- A6J6S3 activates [this gene product] [Adhesome, KEGG, Wang; PMID 10592173]
- Igf1r (Insulin-like growth factor 1 receptor) acts on [this gene product] [HPRD, PhosphoPoint; PMID 11094073]
- Insr activates [this gene product] [Adhesome, HPRD, PhosphoPoint, Wang; PMID 11094073]
- Ptpn6 inhibits [this gene product] [Adhesome, Cui2007, KEGG, Wang; PMID 10592173]
- Signalling regulators without a cited paper, each activates [this gene product]: Cd19 [KEGG, Wang]; Cd44, Lyn, Rap1a, Rap1b, Terf2ip [KEGG]; Csf1r, Fyn, Itgal, Itgb2, Mapk1, Pik3ca, Plcg2, Tec, Txk [Wang]
- Signalling regulators without a cited paper, each inhibits [this gene product]: Hrc, Ivns1abp [KEGG]
- Foxp3 regulates transcription of [this gene product] [HTRIdb; PMID 20554955]
- Tp53 (Cellular tumor antigen p53) regulates transcription of [this gene product] [HOCOMOCO, JASPAR, PAZAR, DoRothEA confidence C; PMID 21394211]
- Binding partners, no direction known: A6I5C4 [HPRD, NetPath, Wang; PMID 11094073]; A6I681 [Cui2007, Wang]; A6J6G1 [Adhesome, HPRD, NetPath, Wang; PMID 11094073, 12577067]; Blnk [KEGG, Wang]; Cblb [HuRI, NetPath; PMID 12577067]; Grb2 [Adhesome, BioGRID, DOMINO, HINT, HPRD, HuRI, IntAct, Lit-BM-17, NetPath, SPIKE, Wang; PMID 11094073, 12577067, 18654987, 20936779, 21706016, 32296183, 17145710]; Tcf7l2 [Cui2007, Wang]; Zyx [Adhesome, HPRD, SPIKE, Wang; PMID 8622875, 16713569]

Target: Vav3
Identifier: A0A8I5ZPB5